Regulon: OBART10G00630 targets (part 2 of 5)
Species: Oryza barthii
Database: PlantRegMap
Method: promoter scan with the factor's binding motif, no further support

Genes with the motif in their promoter, continued:
OBART01G15820, OBART10G07690, OBART09G16970, OBART05G23220, OBART12G01060, OBART05G12060, OBART12G20070, OBART12G02150, OBART05G13340, OBART08G11920, OBART03G33430, EPlOBAG00000000707, OBART01G16010, OBART04G05530, OBART06G27220, EPlOBAG00000002380, OBART03G27080, OBART03G21970, OBART07G23390, OBART02G15110, OBART09G15870, OBART03G21960, OBART09G11740, OBART06G20170, OBART10G01810,
OBART01G12210, OBART03G33230, OBART02G29270, OBART03G21490, OBART09G17930, OBART07G26730, OBART03G36070, OBART10G11480, OBART06G23500, OBART04G21440, OBART06G02170, OBART03G36790, OBART02G26770, OBART06G21030, OBART01G17720, OBART07G27270, OBART03G15830, OBART11G01280, OBART09G13760, OBART08G12350, OBART04G01660, OBART05G25650, OBART03G07290, OBART08G23510, OBART06G21670,
OBART08G14220, OBART06G22680, OBART03G13210, OBART07G25700, OBART01G41000, OBART07G04630, OBART04G06030, OBART07G17150, OBART07G07060, EPlOBAG00000002565, OBART01G33330, OBART03G33680, OBART11G03610, OBART01G02090, OBART06G10930, OBART12G07270, OBART06G05520, OBART03G20800, OBART07G18930, OBART10G10740, OBART11G13860, OBART09G02480, OBART10G15720, OBART02G12690, OBART03G26060,
OBART03G16320, OBART01G45470, OBART12G11310, OBART08G11590, OBART03G14440, OBART11G11050, OBART05G24170, OBART04G21140, OBART02G32270, OBART12G18980, OBART06G25890, OBART04G17140, OBART12G03220, OBART07G13390, OBART07G18500, OBART05G00240, OBART06G22270, OBART11G18780, OBART07G17460, OBART01G44330, OBART04G05410, OBART01G32720, OBART01G32900, OBART10G04370, OBART03G35820,
OBART12G07050, OBART04G27130, OBART03G27560, OBART02G14270, OBART01G29170, OBART02G22550, OBART07G22090, OBART04G20010, OBART06G19080, OBART02G09330, OBART07G20820, OBART01G44460, EPlOBAG00000000631, OBART03G15570, OBART06G18670, OBART12G06940, OBART08G19080, OBART06G22260, OBART01G05520, OBART09G12250, OBART02G16530, OBART03G32540, OBART11G14280, OBART03G31730, OBART12G07290,
OBART03G36950, OBART08G09420, OBART05G17360, OBART02G31900, OBART01G12680, OBART09G17000, OBART10G00090, OBART03G23660, OBART05G03100, EPlOBAG00000001950, OBART02G27630, OBART01G13860, OBART06G08470, OBART02G10590, OBART09G16160, OBART03G18240, OBART02G00010, OBART08G06730, OBART05G24150, OBART02G30030, OBART03G27550, OBART04G18870, OBART04G05000, OBART02G05200, OBART06G13000,
OBART03G22890, OBART02G26180, EPlOBAG00000000177, OBART02G19430, OBART01G45670, OBART03G18540, OBART01G12060, OBART11G05470, OBART01G17880, OBART10G12980, OBART05G19050, OBART10G08720, OBART11G03800, OBART08G17160, OBART11G23740, OBART07G15220, OBART09G20530, OBART07G19460, OBART01G07140, OBART06G08030, EPlOBAG00000000088, OBART02G01040, OBART03G28560, OBART05G19900, OBART01G12030,
OBART07G07630, OBART07G00960, OBART04G12740, OBART08G19120, OBART03G13750, OBART01G39750, OBART08G06210, OBART06G01120, OBART08G21380, OBART03G03350, OBART01G20750, OBART07G01140, OBART05G04100, EPlOBAG00000002733, OBART01G43260, OBART06G12380, OBART05G28270, OBART03G24090, OBART07G14560, OBART07G10280, OBART07G13460, OBART08G17040, OBART08G02130, OBART03G25820, OBART01G16930,
OBART02G16350, OBART06G00610, OBART04G26640, OBART10G15910, OBART12G09700, OBART07G22820, OBART10G11660, OBART01G00680, OBART04G18110, OBART02G09560, OBART12G12480, OBART01G38150, OBART12G00820, OBART01G33380, OBART05G24370, OBART05G21130, OBART10G12200, OBART05G28090, OBART07G10680, OBART01G20590, OBART12G00640, OBART11G13440, OBART03G01200, OBART03G27330, OBART03G38010,
OBART02G17670, OBART12G13010, OBART03G02940, OBART04G22040, OBART06G24120, OBART10G04870, OBART02G21740, OBART01G35340, OBART06G15070, OBART09G10240, OBART06G13540, OBART02G04730, OBART02G30440, OBART02G35270, OBART02G14880, OBART01G09690, OBART01G04610, OBART01G18480, OBART03G12750, OBART01G15640, OBART01G09610, OBART01G01850, OBART06G20000, OBART05G17260, OBART07G08590,
OBART02G19940, OBART11G17550, OBART01G29940, OBART01G31650, OBART01G00080, OBART02G10260, OBART03G16200, OBART02G11930, OBART03G17840, OBART07G18830, OBART05G25430, EPlOBAG00000000650, OBART11G00540, OBART04G13670, OBART06G05330, OBART06G17340, OBART06G27800, OBART02G32200, OBART03G10190, OBART01G20970, OBART06G11240, OBART05G17390, OBART05G14860, OBART01G13170, OBART01G44230,
OBART05G26280, OBART05G22220, OBART10G17470, OBART09G15570, OBART03G41370, OBART06G21920, OBART03G29570, OBART10G07300, OBART06G07260, OBART07G26530, OBART07G26220, OBART11G05350, OBART02G25750, OBART06G17080, OBART01G44150, OBART07G07430, OBART01G24520, OBART11G00050, OBART03G35350, OBART02G35350, OBART12G12090, OBART03G16940, OBART01G22090, OBART09G16260, OBART04G27450,
OBART01G15300, OBART02G22830, OBART11G09420, OBART03G18870, OBART07G22590, OBART01G25540, OBART11G09160, OBART01G36850, OBART06G06010, OBART09G07340, OBART06G17200, OBART04G21580, OBART01G44170, OBART11G15920, OBART08G18370, OBART01G21980, OBART10G01170, OBART05G09040, OBART02G07740, OBART01G30200, OBART03G30560, OBART12G18050, OBART03G04390, OBART05G04420, OBART12G06810,
OBART12G14600, OBART09G10970, OBART07G26800, OBART02G13220, OBART12G00450, OBART11G06040, OBART03G01260, OBART02G03870, OBART06G06120, OBART05G00170, OBART05G09890, OBART08G03380, OBART10G09660, OBART03G18740, OBART10G12680, OBART01G02620, OBART02G30170, OBART05G07720, OBART11G20410, OBART02G06810, OBART12G07090, OBART06G02860, OBART11G12970, OBART01G05260, OBART01G14660,
OBART02G03930, OBART03G20710, OBART08G20480, OBART11G15550, OBART03G40610, OBART06G22750, OBART02G01490, OBART04G03580, OBART06G24290, OBART01G04080, OBART09G12920, OBART02G04330, EPlOBAG00000001430, OBART02G02460, OBART10G01000, OBART03G39970, OBART07G24410, OBART08G23670, OBART04G17800, OBART01G08890, OBART07G05490, OBART08G07790, OBART05G12220, OBART01G38960, OBART01G03760,
OBART09G03520, OBART03G03400, OBART01G23310, OBART03G00960, OBART02G38230, OBART07G25060, OBART08G06490, OBART11G09040, OBART09G00420, OBART05G03880, OBART04G04660, OBART09G12190, OBART03G26910, OBART04G09990, OBART12G01080, OBART05G21390, OBART01G45460, OBART02G18090, OBART03G41180, OBART04G26820, OBART08G15890, OBART07G05970, OBART05G01540, OBART11G04020, OBART01G38080,
OBART01G44430, OBART10G07820, OBART03G08730, OBART10G15480, OBART02G33910, OBART01G20860, OBART12G13820, OBART02G07990, OBART02G12160, OBART06G00030, OBART05G00590, OBART10G18750, OBART05G07650, OBART02G11510, OBART01G15620, OBART09G20360, OBART03G02210, OBART05G07580, OBART03G34480, OBART03G24080, OBART03G27310, OBART03G01880, OBART02G36430, OBART08G14480, OBART02G25880,
OBART04G11280, OBART03G38390, OBART01G43480, OBART02G01680, OBART01G32360, OBART11G15540, OBART06G17630, OBART01G18970, OBART11G07010, OBART01G26610, EPlOBAG00000000506, OBART03G34720, OBART09G16440, OBART09G18820, OBART01G33560, OBART04G23040, OBART08G03810, OBART02G33250, OBART10G11780, OBART02G24370, OBART11G15040, OBART10G14080, OBART08G22710, OBART03G14720, OBART11G23000,
OBART01G04620, OBART10G15680, OBART05G25990, OBART01G42090, OBART04G10860, OBART02G23970, OBART08G09750, OBART02G38280, OBART03G00010, OBART03G25240, OBART01G25030, OBART06G01760, OBART11G10290, OBART01G02870, OBART03G04950, OBART01G45000, OBART08G06770, OBART07G14590, OBART10G02350, OBART03G18190, OBART03G22440, OBART07G03180, OBART06G20870, OBART12G13050, EPlOBAG00000000691,
OBART01G22500, EPlOBAG00000001405, OBART03G15380, OBART11G14900, OBART02G17610, OBART09G10500, OBART05G27800, OBART07G15720, EPlOBAG00000001497, OBART03G11340, OBART07G12070, OBART12G19520, OBART04G02490, OBART09G00370, EPlOBAG00000001252, OBART01G26620, OBART08G00350, OBART08G05850, OBART12G09880, OBART04G16710, OBART05G10340, OBART04G13620, OBART03G04620, OBART06G01100, OBART09G18970,
OBART09G19240, OBART10G19760, OBART09G13180, OBART02G32550, OBART01G41800, OBART03G34120, OBART02G20150, EPlOBAG00000001899, OBART05G08660, OBART04G16590, OBART08G15010, OBART05G02480, OBART11G07170, OBART08G09250, OBART03G29340, OBART01G36210, OBART09G15730, OBART07G05220, OBART08G11190, OBART12G08060, OBART08G04790, EPlOBAG00000000642, OBART03G16090, OBART10G05660, OBART02G13410,
OBART10G08620, OBART05G23270, OBART01G12630, OBART12G04040, OBART08G09480, OBART05G26140, OBART12G10910, OBART10G10800, OBART02G09910, OBART01G38210, OBART02G13050, OBART04G08730, OBART04G06050, OBART03G28630, OBART07G22340, OBART10G19300, OBART04G05740, OBART01G17960, OBART02G32940, OBART04G25130, OBART02G22890, OBART09G14970, OBART05G26730, OBART05G10130, EPlOBAG00000000951,
OBART01G37050, OBART03G04880, OBART06G13670, OBART12G09450, OBART03G04700, OBART06G00460, OBART09G14030, OBART06G09940, OBART04G16740, OBART01G05840, OBART08G07070, OBART08G12240, OBART10G19420, OBART08G20720, OBART11G05960, OBART11G21050, OBART01G39030, OBART03G17380, OBART01G29030, OBART04G15720, OBART01G37610, OBART03G12250, OBART12G06790, OBART11G01810, OBART02G14370,
OBART11G07720, OBART06G18540, OBART01G33420, OBART12G16750, OBART04G05200, OBART06G06250, OBART03G04060, OBART06G09890, OBART03G05870, OBART03G31370, OBART01G14480, OBART05G09480, OBART09G19140, OBART06G27550, EPlOBAG00000000256, OBART02G13170, OBART03G38700, OBART07G21080, OBART03G36460, OBART03G19050, OBART02G11560, OBART04G21720, OBART02G22640, OBART11G19950, OBART03G08760,
EPlOBAG00000000423, OBART02G20100, OBART01G44740, OBART06G17180, OBART03G30420, OBART09G04150, EPlOBAG00000001919, OBART04G30700, OBART02G04050, OBART03G20680, OBART01G30270, OBART12G03460, OBART03G28990, OBART06G12160, OBART06G08680, OBART11G07990, OBART12G05020, OBART10G08630, OBART01G42150, EPlOBAG00000002183, OBART01G27070, OBART12G02260, OBART12G00010, OBART10G13960, OBART08G04870,
OBART12G12080, OBART02G24190, OBART04G00300, OBART01G31340, OBART08G06150, OBART09G03310, OBART08G18260, OBART05G10140, OBART12G09070, OBART10G08880, OBART06G06540, OBART01G34870, OBART11G01670, OBART02G37350, OBART03G17490, OBART10G01450, OBART12G05120, OBART08G05770, EPlOBAG00000001115, OBART11G01310, OBART10G03430, OBART04G16800, OBART12G17300, OBART04G18350, OBART11G20020,
OBART03G05320, OBART01G44690, OBART06G25380, OBART09G02130, OBART02G29320, OBART11G16130, OBART04G14900, OBART07G08940, OBART07G12130, OBART11G02330, OBART04G08470, EPlOBAG00000002657, OBART06G22470, OBART03G19080, OBART05G09030, OBART01G12470, OBART01G20360, OBART08G03270, OBART08G07280, OBART01G39340, OBART06G02240, OBART05G13630, OBART08G04080, OBART02G28930, OBART03G09010,
OBART12G16660, OBART06G11880, OBART02G07510, OBART07G08970, OBART06G02550, EPlOBAG00000001144, OBART12G03090, OBART05G27200, OBART03G03950, OBART06G09440, OBART02G30980, OBART01G28640, OBART07G13690, OBART03G24300, OBART05G19590, OBART03G13540, OBART11G02520, OBART11G03930, OBART10G06220, OBART05G12400, OBART06G04670, OBART04G29910, OBART01G15030, OBART04G12810, EPlOBAG00000001421,
OBART06G01730, OBART06G08770, OBART11G07640, OBART06G16020, OBART01G41120, OBART02G38480, OBART02G37690, OBART12G01150, OBART09G03650, OBART05G13090, OBART04G02680, OBART01G37380, OBART02G09790, OBART02G36960, OBART07G14130, OBART04G27180, OBART05G23380, OBART04G02860, OBART12G03540, OBART12G11210, OBART07G09620, OBART03G13410, OBART01G14160, OBART06G19830, OBART08G21320,
OBART11G14740, OBART12G01910, OBART01G27020, OBART07G26460, OBART04G07280, OBART05G04270, OBART01G33070, OBART02G19150, OBART12G04830, OBART03G15330, OBART06G02540, OBART09G19740, OBART01G24110, OBART10G13220, OBART07G17770, OBART10G05000, OBART12G03560, OBART11G07730, OBART10G17770, OBART08G16340, OBART03G29920, OBART02G17410, OBART06G25050, OBART07G21300, OBART01G45280,
OBART03G39810, EPlOBAG00000000635, OBART01G32910, OBART04G06710, OBART01G05900, OBART01G33020, OBART07G00510, OBART03G14560, OBART08G02910, OBART08G22470, OBART05G02380, OBART02G03480, OBART08G01270, OBART06G17110, OBART01G18960, OBART05G23410, OBART02G16120, OBART03G38870, OBART10G16270, OBART07G04930, OBART08G20080, OBART04G30430, OBART01G28950, OBART12G03230, OBART07G13130,
OBART05G03940, OBART03G41090, OBART06G17850, OBART06G16080, OBART12G18810, OBART03G33140, OBART07G24120, OBART01G00510, OBART02G15240, OBART02G18190, OBART11G03440, OBART06G20650, OBART03G02930, OBART10G03650, OBART03G27600, OBART07G14370, OBART03G02820, EPlOBAG00000002366, OBART06G12000, OBART01G03190, OBART03G40040, OBART12G12010, OBART03G34990, OBART03G30820, OBART04G23350,
EPlOBAG00000002567, OBART08G08910, OBART12G19960, OBART02G13390, OBART08G17590, OBART06G02210, OBART01G40210, OBART08G19720, OBART02G28860, OBART11G03180, OBART04G00450, OBART04G14060, OBART02G22960, OBART03G33920, OBART05G13250, OBART04G14730, OBART07G00360, OBART04G09620, OBART08G10690, OBART04G30800, OBART01G28480, OBART05G06950, OBART05G26980, OBART10G05100, OBART08G22070,
OBART07G08310, OBART04G13100, OBART04G23700, OBART03G22770, OBART10G09340, OBART10G08790, OBART02G10890, OBART01G04290, OBART06G24340, OBART02G33750, OBART03G16000, OBART09G09840, OBART03G20620, OBART12G07600, OBART06G08190, OBART05G13540, OBART11G16650, OBART01G35540, OBART06G18180, OBART01G33030, OBART12G00310, OBART07G22510, OBART05G09900, OBART04G10910, OBART11G23300,
OBART11G03080, OBART02G08940, OBART03G30360, EPlOBAG00000001724, OBART02G15300, OBART07G20950, OBART06G23560, OBART02G07540, OBART04G19530, OBART05G12930, OBART08G04700, OBART08G13920, OBART06G09710, OBART02G03380, OBART03G11890, OBART08G08630, OBART08G03720, OBART02G05630, OBART06G20480, OBART04G05060, OBART11G08330, OBART01G40230, OBART04G16490, OBART07G00140, OBART07G19530,
OBART05G12810, OBART01G21360, OBART09G04810, OBART11G16040, OBART01G36260, OBART06G25150, OBART10G04080, OBART03G09820, OBART08G05750, OBART09G01070, OBART06G07470, OBART08G06920, OBART04G06680, OBART02G17890, OBART07G07140, OBART09G05240, OBART02G36930, OBART05G05710, EPlOBAG00000001008, OBART12G16320, OBART02G21120, OBART06G25110, OBART04G05940, OBART01G45530, OBART01G40150,
OBART04G00470, OBART07G16710, EPlOBAG00000001193, OBART06G04830, OBART02G36000, OBART04G18530, OBART07G11740, OBART05G19890, OBART12G16610, OBART12G01380, OBART05G00670, OBART06G15110, OBART02G19440, OBART02G06200, OBART04G20380, OBART06G18900, OBART06G11700, OBART09G09090, OBART03G36660, OBART12G05100, OBART08G23680, OBART02G19370, OBART06G25510, OBART03G26850, OBART03G41240,
OBART05G13480, OBART02G29100, OBART09G13630, OBART06G27570, OBART09G00380, OBART02G31260, OBART01G18660, OBART03G01540, OBART08G03350, OBART04G26440, OBART07G01640, OBART07G11190, OBART10G01010, OBART06G08540, OBART11G12140, OBART08G01110, OBART05G13000, OBART10G14000, OBART06G18000, OBART03G23460, OBART06G21550, OBART01G10830, OBART09G10400, OBART01G20130, OBART05G19570,
OBART01G45820, OBART02G25990, OBART04G18390, OBART02G18910, OBART10G17630, OBART06G25080, OBART01G06500, OBART04G07090, OBART08G14880, EPlOBAG00000000998, OBART03G14050, OBART02G20850, OBART02G14000, OBART04G12250, OBART02G14150, OBART08G19640, OBART08G14760, OBART02G12440, OBART06G09520, OBART03G38650, OBART02G26020, OBART11G04260, OBART06G26690, OBART01G15250, OBART01G17380,
OBART09G05490, EPlOBAG00000002404, OBART08G03700, OBART05G04640, OBART05G22890, OBART01G44900, OBART01G05030, OBART11G15120, OBART01G33960, OBART05G12240, OBART06G28280, OBART01G43130, OBART11G12310, OBART08G00110, OBART05G18930, OBART04G02220, OBART02G26210, OBART11G11340, OBART09G02150, OBART12G05450, OBART11G15780, OBART02G38290, OBART02G28420, OBART01G27120, OBART11G00660,
OBART01G43600, OBART07G07870, OBART08G18550, OBART11G04250, OBART05G10810, OBART02G17140, OBART10G06450, OBART09G19510, OBART01G39250, OBART03G26570, OBART05G26350, OBART07G16770, OBART01G03360, OBART02G19840, OBART03G36630, OBART08G01330, OBART12G12430, OBART11G23820, OBART07G00490, OBART12G16490, OBART07G20710, OBART05G14520, OBART10G16470, OBART03G30270, OBART01G20030,
OBART01G26130, OBART03G05250, OBART03G36080, OBART12G03170, OBART02G05520, OBART09G01450, OBART03G31170, OBART03G37030, OBART01G13360, OBART02G23490, OBART04G27540, OBART08G22210, OBART03G32480, OBART12G13180, OBART05G03130, OBART03G22230, OBART05G01430, EPlOBAG00000000794, OBART10G00600, OBART06G06560, OBART07G00120, OBART06G03110, EPlOBAG00000000365, OBART10G01590, EPlOBAG00000002532,
OBART12G14890, OBART02G28950, OBART04G20660, OBART05G26020, OBART03G24610, OBART03G36670, OBART01G00960, OBART06G08250, OBART07G03360, OBART05G16640, OBART03G19020, OBART01G41810, OBART03G00030, OBART04G17480, OBART06G14700, OBART02G16310, OBART05G01280, OBART02G22980, OBART03G38170, OBART02G30260, EPlOBAG00000000620, OBART01G33760, OBART09G00510, OBART03G17230, OBART01G07630,
OBART01G20790, OBART09G04590, OBART08G08450, OBART12G03440, OBART05G04840, OBART12G20010, EPlOBAG00000000767, OBART09G18570, OBART09G17070, OBART03G28300, OBART06G14340, OBART10G11290, OBART09G01750, OBART08G21130, OBART05G28080, OBART10G00180, OBART09G19200, OBART06G14710, OBART06G21430, OBART06G15660, OBART12G03920, OBART07G01330, OBART02G29160, OBART10G00830, EPlOBAG00000002079,
OBART08G07880, OBART03G33600, OBART10G16280, OBART03G20750, OBART07G04950, OBART03G30670, OBART10G02300, OBART06G27230, OBART11G00140, OBART07G03590, OBART01G24360, OBART02G32400, OBART01G40000, OBART07G00130, OBART05G16800, OBART03G19240, OBART02G37100, OBART03G24490, OBART06G27200, OBART08G11110, OBART04G08080, OBART08G04850, OBART04G08550, OBART04G15560, OBART05G16320,
OBART03G11430, OBART03G30950, OBART02G28920, OBART08G05370, OBART03G41850, OBART05G07540, OBART11G04350, OBART03G17480, OBART10G19500, OBART12G00750, OBART10G13520, OBART02G05000, OBART08G07430, OBART08G05590, OBART07G18300, OBART03G22290, OBART08G13590, OBART01G40260, OBART12G17470, OBART04G17240, OBART12G19240, OBART05G02910, OBART07G23300, OBART03G15970, OBART06G00790,
OBART08G10120, OBART12G07340, OBART07G22260, OBART03G07700, OBART12G12380, OBART05G26530, OBART04G06470, EPlOBAG00000000510, OBART02G01640, OBART07G07550, OBART05G02330, OBART12G14270, OBART03G33320, OBART02G05550, OBART06G26450, OBART05G08590, OBART06G00970, OBART04G16020, OBART02G20800, OBART06G05050, OBART04G28150, OBART11G05630, OBART01G41570, OBART02G28850, OBART06G05540,
OBART09G00580, OBART08G08300, OBART07G04840, OBART04G16950, OBART03G10010, OBART04G16070, OBART05G15540, OBART07G11090, OBART08G21420, OBART04G11810, OBART06G27330, OBART10G14290, OBART12G11080, OBART02G21520, OBART09G14720, OBART01G14140, OBART05G27410, OBART03G33710, OBART10G08040, OBART10G12960, OBART02G04960, OBART11G20270, OBART08G21760, OBART07G18900, OBART02G13890,
OBART07G03130, OBART04G13540, OBART11G00390, OBART05G19690, OBART02G05260, OBART07G07910, OBART06G08720, OBART04G14070, OBART11G02620, OBART05G01060, OBART08G21280, OBART08G20840, OBART02G15560, OBART02G32490, OBART12G13610, OBART04G04550, OBART12G13280, OBART06G22290, OBART02G37560, OBART08G04530, OBART07G11780, OBART05G25720, OBART12G07810, OBART05G14210, OBART08G01280,
OBART07G20810, OBART09G12370, OBART02G14490, OBART06G06980, OBART05G01620, OBART01G28120, OBART03G07420, OBART06G15440, OBART05G04750, OBART01G17180, OBART09G11000, OBART03G27040, OBART09G18240, OBART09G00530, OBART12G05680, OBART02G07630, OBART04G16570, OBART01G11050, OBART07G13620, OBART05G00340, OBART05G01390, OBART07G00550, OBART09G04000, OBART01G37510, OBART01G20760,
OBART08G05600, OBART04G12610, OBART09G04280, OBART06G06760, OBART11G21780, OBART05G25810, OBART03G27320, OBART04G24250, OBART12G13260, OBART03G28220, OBART02G37530, OBART02G03420, OBART07G05720, OBART10G11710, OBART03G28460, OBART05G02670, EPlOBAG00000001035, OBART03G21780, OBART01G41990, OBART06G19980, EPlOBAG00000001139, OBART08G17070, OBART07G03660, OBART05G04140, OBART03G05540,
OBART02G27430, OBART11G01730, OBART02G25520, OBART03G08990, OBART01G03970, OBART02G06880, OBART05G08900, OBART12G00970, OBART05G19040, OBART03G37440, OBART03G38140, OBART11G03110, OBART03G37640, EPlOBAG00000000508, OBART02G02310, OBART02G23780, OBART03G12140, OBART04G07800, OBART09G16060, OBART06G10300, OBART03G17910, OBART05G07670, OBART10G18620, OBART08G15250, OBART01G11380,
OBART02G32160, OBART10G13200, OBART02G00570, OBART08G18880, OBART02G14190, EPlOBAG00000000094, OBART04G22100, OBART12G14770, OBART05G15360, OBART10G17870, OBART11G06150, OBART06G14610, OBART02G34430, OBART03G35900, OBART06G19680, OBART03G25330, OBART10G13610, OBART11G22540, OBART03G37010, OBART02G29310, OBART02G18440, OBART02G17940, OBART06G04200, OBART08G11620, OBART04G12800,
EPlOBAG00000001636, OBART04G07240, OBART12G13710, OBART01G39490, OBART06G06240, OBART10G07580, OBART08G00840, OBART07G01670, OBART02G32620, OBART03G13350, OBART01G20600, OBART07G08960, OBART06G19280, OBART05G20120, OBART05G27320, OBART01G36000, OBART02G31890, OBART05G01690, EPlOBAG00000000245, OBART03G26680, OBART08G23800, OBART07G17550, OBART08G00560, OBART05G25010, OBART09G01600,
OBART12G04580, OBART06G21730, OBART08G06750, OBART08G22020, OBART04G25880, OBART01G23550, OBART01G01190, OBART02G16500, OBART11G21630, OBART07G10330, EPlOBAG00000002506, OBART10G09850, OBART08G08280, OBART06G14810, OBART05G06190, OBART06G14350, OBART08G06720, OBART10G14390, OBART08G06280, OBART08G12220, EPlOBAG00000001971, OBART05G02390, OBART02G05270, OBART09G15920, OBART06G25420,
OBART02G18980, OBART03G14990, OBART11G21470, OBART06G22540, OBART08G01340, OBART03G39510, OBART06G06260, OBART01G07790, OBART08G13220, OBART11G01460, OBART05G19860, OBART04G16670, OBART12G14610, OBART08G11740, EPlOBAG00000002568, OBART05G26210, OBART06G02190, OBART02G31440, OBART02G29670, OBART11G04690, OBART04G05840, OBART06G22170, OBART04G16810, OBART06G04690, OBART01G24070,
OBART01G38610, OBART06G05920, OBART04G14860, OBART06G05190, OBART09G04710, OBART08G16190, OBART08G14890, OBART08G20260, OBART08G24080, OBART05G15930, OBART06G15940, OBART06G09700, OBART04G12710, EPlOBAG00000001680, OBART04G16530, OBART03G41800, OBART07G08140, OBART11G00670, OBART08G01190, OBART07G25530, OBART03G02830, OBART03G10080, OBART04G03360, OBART08G16270, OBART10G09240,
OBART01G14810, OBART06G28290, OBART01G13610, OBART09G04080, OBART06G05060, OBART11G11580, OBART09G11680, OBART11G14340, OBART01G41770, OBART02G04130, OBART11G18110, OBART01G05750, OBART03G08710, OBART01G39770, OBART01G00380, OBART05G07950, OBART01G06790, OBART08G01140, OBART01G32890, EPlOBAG00000001954, OBART11G00030, OBART10G00360, OBART12G08040, OBART08G18320, OBART11G18620,
OBART06G11330, OBART06G19940, OBART03G14230, OBART06G26540, OBART03G28890, EPlOBAG00000001191, OBART04G22810, OBART09G13830, OBART11G01980, OBART06G28140, OBART08G07780, OBART03G00690, OBART12G00580, OBART03G13740, OBART02G01510, OBART05G10670, OBART09G03350, OBART03G20760, OBART04G00240, OBART06G10940, OBART04G28840, OBART04G02580, OBART03G01650, OBART10G03000, EPlOBAG00000002489,
OBART03G32310, OBART07G26570, OBART07G12380, OBART10G11180, OBART05G11760, OBART06G27100, EPlOBAG00000000869, OBART03G41440, OBART09G16360, OBART06G06520, OBART10G11430, OBART03G23670, OBART02G26510, OBART09G10630, OBART01G41960, OBART04G03590, OBART10G12950, OBART05G14500, OBART12G10340, OBART11G06230, OBART01G41710, OBART01G38700, OBART04G23020, OBART11G14590, OBART04G15990,
OBART01G03170, OBART06G22980, OBART06G22080, OBART01G00600, OBART09G09330, OBART03G07350, EPlOBAG00000001246, OBART07G21210, OBART01G45570, OBART02G37770, OBART01G18320, OBART09G11370, OBART11G08030, OBART09G15760, OBART01G24100, OBART09G18020, OBART07G26760, OBART05G18790, OBART06G15380, OBART08G03980, OBART04G24710, OBART07G21550, OBART06G23720, OBART01G04310, OBART09G08970,
OBART07G21450, OBART02G09220, OBART10G05380, OBART05G08840, EPlOBAG00000000369, OBART06G04180, OBART08G02120, OBART09G03920, OBART01G30170, OBART08G18720, OBART07G26700, OBART05G28230, OBART07G07020, OBART06G17760, OBART02G23120, OBART12G18230, OBART07G15540, OBART12G18400, OBART07G07120, OBART01G42500, OBART06G07090, OBART02G17360, OBART07G09890, OBART01G31220, OBART01G00240,
OBART03G06510, OBART02G27950, OBART02G22350, EPlOBAG00000000211, OBART02G18490, OBART01G17190, OBART04G09910, OBART02G07190, MED10, EPlOBAG00000002476, OBART05G27130, OBART05G21610, OBART01G01790, OBART09G01040, OBART01G17570, OBART11G03260, OBART12G19690, OBART01G41260, OBART10G08450, OBART02G36630, OBART11G05830, OBART01G29450, OBART03G00170, EPlOBAG00000000636, OBART05G09100,
OBART11G11590, OBART01G45140, OBART08G22090, OBART10G19090, EPlOBAG00000000001, OBART09G07440, OBART02G03210, OBART10G02010, OBART07G14760, OBART07G27260, OBART11G22660, OBART04G05780, OBART08G17690, OBART12G16570, OBART12G01960, OBART11G18010, OBART02G27690, OBART06G07610, OBART04G20290, OBART09G19070, OBART06G09980, OBART02G16870, OBART08G15440, OBART04G28630, OBART10G01910,
OBART06G20420, OBART04G12450, OBART05G10960, OBART03G13400, OBART02G08110, OBART02G25040, OBART06G06150, OBART03G15140, OBART08G13420, OBART07G17030, OBART08G05350, OBART12G11640, OBART03G28320, OBART03G10310, OBART04G11060, OBART01G11010, OBART10G09420, OBART05G15110, EPlOBAG00000002726, OBART04G08760, OBART08G06760, OBART06G10220, OBART06G20680, OBART05G18880, OBART02G37930,
OBART01G15220, OBART06G13610, OBART08G22190, OBART01G00280, OBART04G01550, OBART12G06650, OBART01G43420, OBART02G10530, OBART07G13890, OBART12G08260, OBART08G19250, OBART07G09410, OBART11G21220, OBART02G20990, OBART09G11830, OBART04G20530, OBART07G13970, OBART07G11060, OBART04G30720, OBART04G15700, OBART02G16240, OBART10G05300, OBART11G00780, OBART04G02820, OBART12G00550,
OBART09G02040, OBART02G34960, OBART01G42300, OBART06G23880, EPlOBAG00000002622, OBART08G20700, OBART02G07270, OBART01G29960, OBART01G05310, OBART01G39150, OBART08G10000, OBART07G06140, OBART01G38380, OBART06G07070, OBART11G19970, OBART09G04660, OBART03G01530, OBART02G21030, OBART08G07310, OBART09G09070, OBART08G02170, OBART06G12270, OBART07G13830, OBART04G13750, OBART07G22840,
OBART05G12520, OBART02G36210, OBART11G23250, OBART10G04140, OBART01G05090, OBART11G16520, OBART11G19070, EPlOBAG00000002445, OBART03G13660, OBART03G27770, OBART01G36990, OBART12G12150, OBART05G10950, OBART01G21060, OBART01G00020, OBART02G18560, OBART05G15440, OBART03G30700, OBART01G18220, OBART08G00080, OBART02G13970, OBART09G01650, OBART08G23610, OBART03G12940, OBART02G10330,
OBART02G08600, OBART02G34420, OBART02G34020, OBART09G10540, OBART09G04100, OBART01G33510, OBART04G21190, OBART08G13080, OBART08G08250, OBART03G08610, OBART04G28910, OBART03G35200, OBART03G13880, OBART07G09280, OBART01G00100, OBART11G18650, OBART08G09430, OBART01G08960, OBART03G32580, OBART01G10120, OBART09G06680, OBART02G00680, OBART12G16790, OBART01G00430, OBART07G24250,
OBART03G34730, OBART02G17340, OBART01G44100, OBART06G08600, OBART12G03610, OBART03G31040, OBART02G15190, OBART12G09940, OBART12G03160, OBART08G00260, OBART03G23310, OBART08G21750, OBART05G00710, OBART08G10490, OBART03G06020, OBART05G01450, OBART01G13420, OBART04G16930, EPlOBAG00000002363, OBART04G11450, OBART07G11290, OBART10G06840, OBART05G16150, OBART11G10590, OBART05G17290,
OBART07G04580, OBART03G33050, OBART12G04720, OBART03G05610, OBART05G25280, OBART10G10400, OBART05G01920, OBART02G13630, OBART05G12360, OBART04G23360, OBART09G09260, OBART03G15750, OBART05G17960, EPlOBAG00000002215, OBART03G20560, OBART06G24830, OBART08G01480, OBART04G30300, OBART07G12400, OBART12G17000, OBART08G17230, OBART09G19020, OBART05G16730, OBART10G03060, OBART10G13780,
OBART05G24820, OBART02G18350, EPlOBAG00000000439, OBART01G04570, OBART01G06810, OBART09G15440, OBART04G00160, OBART05G14120, OBART10G04520, OBART03G10130, OBART12G17580, OBART06G13150, OBART05G21450, OBART06G09270, OBART08G12520, OBART01G02750, OBART04G18700, PFP-ALPHA, OBART04G08680, OBART01G40610, OBART07G19990, OBART11G08950, OBART03G27530, OBART02G06340, OBART01G23690,
OBART05G25770, OBART07G15690, EPlOBAG00000000180, OBART01G20610, OBART12G01970, OBART04G05320, OBART03G21040, OBART04G20360, OBART09G18010, OBART08G14700, OBART01G15460, OBART10G04590, OBART09G08220, OBART04G15730, OBART03G28390, OBART03G41810, OBART05G01180, OBART02G29840, OBART10G18970, OBART04G16100, EPlOBAG00000001218, OBART03G27010, OBART11G00270, OBART05G02990, OBART10G07030,
OBART09G20190, OBART02G09570, OBART12G16530, OBART05G04810, OBART06G03760, OBART04G02840, OBART05G21250, OBART06G17090, OBART08G05910, OBART01G37590, OBART10G14400, OBART06G21590, OBART01G33220, OBART10G10460, OBART06G22570, OBART12G19160, OBART12G04160, EPlOBAG00000000526, OBART08G06360, OBART11G11780, OBART03G03090, OBART09G07730, OBART01G22730, OBART02G07130, OBART03G04960,
OBART11G15190, OBART05G21370, OBART04G04470, OBART10G01070, OBART10G14370, OBART03G15020, OBART11G10760, OBART12G04650, OBART03G38380, OBART12G13230, OBART06G26410, OBART03G24720, OBART01G25370, OBART02G30380, OBART01G22530, OBART02G19020, OBART04G15190, OBART02G37650, OBART07G06570, OBART02G19580, OBART05G24060, EPlOBAG00000002561, OBART08G00930, OBART02G30700, OBART02G35720,
OBART11G16630, OBART01G03140, OBART12G11450, OBART08G03510, OBART05G08180, OBART02G12920, OBART02G11390, OBART01G26000, OBART11G04820, OBART11G13820, OBART02G32830, OBART01G36770, OBART08G10880, OBART05G05610, OBART11G15030, OBART09G02520, OBART02G27040, OBART04G11200, OBART05G00440, OBART03G39700, OBART12G08790, OBART01G42110, OBART03G30080, OBART06G05950, OBART09G03600,
OBART09G09240, OBART06G14100, OBART06G17400, OBART05G04780, OBART08G15220, OBART11G15910, OBART08G21950, OBART08G15310, EPlOBAG00000002746, OBART06G13160, OBART09G12320, OBART11G22470, OBART05G04920, OBART06G27990, OBART02G06050, OBART02G33180, OBART03G28280, OBART07G15570, OBART05G05160, OBART12G07460, OBART12G03250, OBART03G04130, OBART08G07620, OBART08G01860, OBART01G08840,
OBART08G12500, OBART03G06380, OBART03G00620, OBART10G19440, OBART12G00770, OBART07G03670, OBART05G15590, OBART11G09710, OBART04G07170, OBART01G34540, OBART07G11380, OBART05G27690, OBART03G39300, OBART08G01760, EPlOBAG00000000158, OBART09G14160, OBART04G26580, OBART03G41140, OBART07G05260, OBART02G35170, OBART05G19190, OBART05G18440, OBART03G34610, OBART06G03730, OBART09G12660,
OBART05G13760, OBART12G11290, OBART06G17890, EPlOBAG00000001232, OBART07G09050, OBART06G13050, OBART12G19720, EPlOBAG00000000850, OBART04G30710, OBART12G05830, OBART03G09540, OBART01G32150, OBART03G11560, EPlOBAG00000001980, OBART11G05570, OBART07G14580, OBART10G11130, OBART01G26320, OBART01G29930, OBART06G10910, OBART06G21960, COQ3, OBART09G08280, OBART03G25370, OBART11G08040,
OBART01G30310, OBART01G10360, OBART07G22350, OBART06G12310, OBART01G23050, OBART01G00590, OBART02G28820, EPlOBAG00000001164, OBART04G14230, OBART02G30070, OBART06G05720, OBART05G12690, OBART10G14950, EPlOBAG00000002759, OBART03G37380, OBART06G21930, OBART09G17460, OBART05G08240, OBART03G06970, OBART09G03410, OBART07G24620, OBART03G16770, OBART07G05840, OBART11G07380, OBART03G04050,
OBART12G01190, OBART09G05280, OBART03G06780, OBART08G02890, OBART07G24420, OBART01G11180, OBART05G27170, OBART01G05250, OBART05G12990, OBART02G07210, OBART02G26450, OBART01G19540, OBART09G12330, OBART12G09140, OBART07G22560, OBART12G15490, OBART09G06080, OBART03G04400, OBART04G21730, OBART01G25350, OBART04G15590, OBART08G01010, OBART10G15130, OBART10G09000, OBART09G16740
